L-proline biosynthesis in Enterococcus thailandicus

Class: Amino-acid biosynthesis. Proteins placed by automatic annotation (unreviewed entries).

Sub-pathway: L-glutamate 5-semialdehyde from L-glutamate
Step 1 of 2: glutamate 5-kinase (EC 2.7.2.11). Genes: proB (A6E74_09730, A0A179EPF9)
  L-glutamate + ATP = L-glutamyl 5-phosphate + ADP [RHEA:14877]
Step 2 of 2: glutamate-5-semialdehyde dehydrogenase (EC 1.2.1.41). Genes: proA (A6E74_09725, A0A179EPM4)
  L-glutamate 5-semialdehyde + phosphate + NADP(+) = L-glutamyl 5-phosphate + NADPH + H(+) [RHEA:19541]

Sub-pathway: L-proline from L-glutamate 5-semialdehyde
Step 1 of 1: pyrroline-5-carboxylate reductase (EC 1.5.1.2). Genes: proC (A6E74_09840, A0A179EPI6)
  L-proline + NADP(+) = (S)-1-pyrroline-5-carboxylate + NADPH + 2 H(+) [RHEA:14109]
  L-proline + NAD(+) = (S)-1-pyrroline-5-carboxylate + NADH + 2 H(+) [RHEA:14105]
